Protein glycosylation in Sphaerotilus hippei

Class: Protein modification. Proteins placed by automatic annotation (unreviewed entries).

Other members. Genes: C7444_11166 (A0A318GY86), C7444_11165 (A0A318GYP2)
